Organism: Chryseobacterium taeanense. Proteins placed by automatic annotation (unreviewed entries).

Sub-pathway: S-adenosyl-L-methionine from L-methionine
Step 1 of 1: methionine adenosyltransferase (EC 2.5.1.6). Genes: metK (SAMN05421846_106196, A0A1G8JSN8)
  L-methionine + ATP + H2O = S-adenosyl-L-methionine + phosphate + diphosphate [RHEA:21080]

Pathway: S-adenosyl-L-methionine biosynthesis (amino-acid biosynthesis) in Chryseobacterium taeanense.
